Organism: Panicum hallii
Source: MapMan bin assignment (PLAZA 5.0)

Genes assigned to this bin (3):
- Pahal.2G491700
- Pahal.3G503200
- Pahal.9G149000

MapMan bin: Cell cycle organisation > mitosis and meiosis > meiotic recombination > meiotic initiation > regulatory protein (DYAD/SWI1)
Identifier: 13.3.5.1.2
Parent bin: Cell cycle organisation > mitosis and meiosis > meiotic recombination > meiotic initiation
